# Homologous recombination - Arthrobacter sp. PAMC25564
KEGG pathway artp03440
Organism: Arthrobacter sp. PAMC25564 (Prokaryotes > Bacteria > Actinomycetota > Arthrobacter)
The steps and any description are KEGG's general ones. This genome's genes are matched to them by orthology.
Class: Genetic Information Processing > Replication and repair

Genes
E5206_03385: single-stranded DNA-binding protein [K03111]
E5206_09525: single-stranded DNA-binding protein [K03111]
E5206_10445: single-stranded DNA-binding protein [K03111]
recF (E5206_03070): DNA replication/repair protein RecF [K03629]
recO (E5206_12090): DNA repair protein RecO [K03584]
recR (E5206_00820): recombination protein RecR [K06187]
recA (E5206_16225): recombinase RecA [K03553]
polA (E5206_13275): DNA polymerase I [K02335; EC 2.7.7.7]
ruvA (E5206_11705): Holliday junction branch migration protein RuvA [K03550]
ruvB (E5206_11710): Holliday junction branch migration DNA helicase RuvB [K03551; EC 5.6.2.4]
ruvC (E5206_11700): crossover junction endodeoxyribonuclease RuvC [K01159; EC 3.1.21.10]
E5206_10005: ATP-dependent DNA helicase RecG [K03655; EC 5.6.2.4]
E5206_10765: transcriptional regulator [K03655; EC 5.6.2.4]
dnaE (E5206_15525): DNA polymerase III subunit alpha [K02337; EC 2.7.7.7]
E5206_03080: DNA polymerase III subunit beta [K02338; EC 2.7.7.7]
E5206_00815: DNA polymerase III subunit gamma and tau [K02343; EC 2.7.7.7]
holA (E5206_11995): DNA polymerase III subunit delta [K02340; EC 2.7.7.7]
E5206_00015: DNA polymerase III subunit delta' [K02341; EC 2.7.7.7]
E5206_08090: 3'-5' exonuclease [K02342; EC 2.7.7.7]
E5206_09030: exonuclease [K02342; EC 2.7.7.7]
E5206_11925: primosomal protein N' [K04066; EC 5.6.2.4]
